Organism: Capsella rubella
Source: PlantRegMap
Method: promoter motif matches that lie in conserved elements or pass the FunTFBS conservation filter

Targets with a functional binding site (FunTFBS) (13):
Carubv10018033m.g, Carubv10009268m.g, Carubv10012869m.g, Carubv10025495m.g, Carubv10026785m.g, Carubv10011639m.g, Carubv10009195m.g, Carubv10006648m.g, Carubv10020126m.g, Carubv10000818m.g, Carubv10003739m.g, Carubv10013531m.g, Carubv10016998m.g

Targets with a motif in a conserved element (122):
Carubv10011561m.g, Carubv10027092m.g, Carubv10025281m.g, Carubv10015652m.g, Carubv10017067m.g, Carubv10023639m.g, Carubv10010922m.g, Carubv10005229m.g, Carubv10008742m.g, Carubv10001987m.g, Carubv10011890m.g, Carubv10002198m.g, Carubv10007442m.g, Carubv10005764m.g, Carubv10012074m.g, Carubv10004277m.g, Carubv10027739m.g, Carubv10007112m.g, Carubv10027509m.g, Carubv10015591m.g, Carubv10014780m.g, Carubv10013849m.g, Carubv10010845m.g, Carubv10003544m.g, Carubv10020426m.g,
Carubv10005194m.g, Carubv10006098m.g, Carubv10005287m.g, Carubv10024925m.g, Carubv10026911m.g, Carubv10001438m.g, Carubv10000209m.g, Carubv10010243m.g, Carubv10016290m.g, Carubv10014389m.g, Carubv10010978m.g, Carubv10010842m.g, Carubv10028479m.g, Carubv10001231m.g, Carubv10028530m.g, Carubv10028129m.g, Carubv10012419m.g, Carubv10024503m.g, Carubv10008003m.g, Carubv10012843m.g, Carubv10016053m.g, Carubv10003130m.g, Carubv10010437m.g, Carubv10015547m.g, Carubv10012573m.g,
Carubv10015967m.g, Carubv10011063m.g, Carubv10016286m.g, Carubv10001895m.g, Carubv10026456m.g, Carubv10007135m.g, Carubv10025061m.g, Carubv10003626m.g, Carubv10009210m.g, Carubv10002775m.g, Carubv10020649m.g, Carubv10003289m.g, Carubv10019771m.g, Carubv10028296m.g, Carubv10002863m.g, Carubv10023205m.g, Carubv10022320m.g, Carubv10005991m.g, Carubv10004011m.g, Carubv10002350m.g, Carubv10006250m.g, Carubv10002645m.g, Carubv10009287m.g, Carubv10002333m.g, Carubv10019702m.g,
Carubv10023011m.g, Carubv10022799m.g, Carubv10015517m.g, Carubv10023075m.g, Carubv10021115m.g, Carubv10006371m.g, Carubv10027182m.g, Carubv10028319m.g, Carubv10023650m.g, Carubv10007138m.g, Carubv10015973m.g, Carubv10010218m.g, Carubv10002751m.g, Carubv10008342m.g, Carubv10007689m.g, Carubv10025972m.g, Carubv10022741m.g, Carubv10022047m.g, Carubv10006105m.g, Carubv10013869m.g, Carubv10003731m.g, Carubv10011019m.g, Carubv10005738m.g, Carubv10028331m.g, Carubv10022048m.g,
Carubv10005862m.g, Carubv10002553m.g, Carubv10012723m.g, Carubv10019500m.g, Carubv10022643m.g, Carubv10016353m.g, Carubv10027361m.g, Carubv10025269m.g, Carubv10009510m.g, Carubv10014781m.g, Carubv10011120m.g, Carubv10020678m.g, Carubv10026254m.g, Carubv10007801m.g, Carubv10016785m.g, Carubv10003628m.g, Carubv10022503m.g, Carubv10006360m.g, Carubv10013540m.g, Carubv10012218m.g, Carubv10011579m.g, Carubv10005341m.g

Regulon: Carubv10011925m.g targets
